Cytoskeleton organisation > nuclear dynamics > nuclear shape determination > lamin-like protein (CRWN)
Zea mays, MapMan bin assignment (MapMan store resource 537)

Identifier: 20.4.3.1
Parent bin: Cytoskeleton organisation > nuclear dynamics > nuclear shape determination

Genes assigned to this bin (2):
- LOC103653975 (protein CROWDED NUCLEI 1)
- LOC100216960 (uncharacterized LOC100216960)
